EMBL GEMs Actinomyces urinae Marseille P2225: Transport, Outer Membrane Porin
Organism: Actinomyces urinae Marseille P2225
28 reactions.
The model file names no subsystems; reactions are grouped by the subsystem or pathway that their identifiers have in BiGG, VMH, KEGG or MetaCyc, so a group may be only a fragment of its pathway.

1. LalaDgluMdap (tripeptide) transport via diffusion (extracellular to periplasm)
   L-alanine-D-glutamate-meso-2,6-diaminoheptanedioate [extracellular space] <-> L-alanine-D-glutamate-meso-2,6-diaminoheptanedioate [periplasm]

2. N-Acetyl-D-glucosamine transport via diffusion (extracellular to periplasm)
   N-Acetyl-D-glucosamine [extracellular space] <-> N-Acetyl-D-glucosamine [periplasm]

3. D-alanyl-D-alanine (DalaDala) transport via diffusion (extracellular to periplasm)
   D-Alanyl-D-alanine [extracellular space] <-> D-Alanyl-D-alanine [periplasm]

4. GlcNAc-anhMurNAc transport via diffusion (extracellular to periplasm)
   N-Acetyl-D-glucosamine(anhydrous)N-Acetylmuramic acid [extracellular space] <-> N-Acetyl-D-glucosamine(anhydrous)N-Acetylmuramic acid [periplasm]

5. Cadmium (Cd+2) transport via diffusion (extracellular to periplasm)
   Cadmium [extracellular space] <-> Cadmium [periplasm]

6. Choline transport via diffusion (extracellular to periplasm)
   Choline [extracellular space] <-> Choline [periplasm]

7. Chloride (Cl-1) transport via diffusion (extracellular to periplasm)
   Chloride [extracellular space] <-> Chloride [periplasm]

8. Copper (Cu+2) transport via diffusion (extracellular to periplasm)
   Cu2+ [extracellular space] <-> Cu2+ [periplasm]

9. D-Alanine transport via diffusion (extracellular to periplasm)
   D-Alanine [extracellular space] <-> D-Alanine [periplasm]

10. Decanoate transport via diffusion (extracellular to periplasm)
   Decanoate (n-C10:0) [extracellular space] <-> Decanoate (n-C10:0) [periplasm]

11. D-lactate transport via diffusion (extracellular to periplasm)
   D-Lactate [extracellular space] <-> D-Lactate [periplasm]

12. D-fructose transport via diffusion (extracellular to periplasm)
   D-Fructose [extracellular space] <-> D-Fructose [periplasm]

13. Glycerophoglycerol transport via diffusion (extracellular to periplasm)
   Glycerophosphoglycerol [extracellular space] <-> Glycerophosphoglycerol [periplasm]

14. Glucose transport via diffusion (extracellular to periplasm)
   D-Glucose [extracellular space] <-> D-Glucose [periplasm]

15. Glycerol-3-phosphate transport via diffusion (extracellular to periplasm)
   Glycerol 3-phosphate [extracellular space] <-> Glycerol 3-phosphate [periplasm]

16. H2O transport via diffusion (extracellular to periplasm)
   H2O [extracellular space] <-> H2O [periplasm]
   Genes: none (spontaneous)

17. Hexanoate transport via diffusion (extracellular to periplasm)
   Hexanoate (n-C6:0) [extracellular space] <-> Hexanoate (n-C6:0) [periplasm]

18. Potassium transport via diffusion (extracellular to periplasm)
   Potassium [extracellular space] <-> Potassium [periplasm]

19. L-lactate transport via diffusion (extracellular to periplasm)
   L-Lactate [extracellular space] <-> L-Lactate [periplasm]

20. L-lysine transport via diffusion (extracellular to periplasm)
   L-Lysine [extracellular space] <-> L-Lysine [periplasm]

21. Manganese (Mn+2) transport via diffusion (extracellular to periplasm)
   Mn2+ [extracellular space] <-> Mn2+ [periplasm]

22. Ammonia transport via diffusion (extracellular to periplasm)
   Ammonium [extracellular space] <-> Ammonium [periplasm]
   Genes: none (spontaneous)

23. Octanoate transport via diffusion (extracellular to periplasm)
   Octanoate (n-C8:0) [extracellular space] <-> Octanoate (n-C8:0) [periplasm]

24. Putrescine transport via diffusion (extracellular to periplasm)
   Putrescine [extracellular space] <-> Putrescine [periplasm]

25. Ribose transport via diffusion (extracellular to periplasm)
   D-Ribose [extracellular space] <-> D-Ribose [periplasm]

26. Sulfate transport via diffusion (extracellular to periplasm)
   Sulfate [extracellular space] <-> Sulfate [periplasm]

27. Sucrose transport transport via diffusion (extracellular to periplasm)
   Sucrose [extracellular space] <-> Sucrose [periplasm]

28. Uracil transport via diffusion (extracellular to periplasm)
   Uracil [extracellular space] <-> Uracil [periplasm]